# Vesicle trafficking > exocytic trafficking > Exocyst complex

Organism: Tripterygium wilfordii
Source: MapMan bin assignment (PLAZA 5.0)

Vesicle trafficking > exocytic trafficking > Exocyst complex > component EXO70 (25):
TWI74G1387 TWI74G0270 TWI14G0141 TWI63G1649 TWI75G1745 TWI23G0495 TWI60G0954 TWI15G0519 TWI38G1237 TWI12G0565 TWI31G1381 TWI75G1757 TWI63G1502 TWI34G1329 TWI39G0725 TWI34G1887 TWI75G1510 TWI60G1138 TWI32G0431 TWI53G0553 TWI38G2341 TWI59G0334 TWI53G1657 TWI31G0020 TWI34G1652

Vesicle trafficking > exocytic trafficking > Exocyst complex > component SEC3 (2):
TWI12G1412, TWI36G0061

Vesicle trafficking > exocytic trafficking > Exocyst complex > component SEC5 (2):
- TWI34G0668
- TWI60G1418

Vesicle trafficking > exocytic trafficking > Exocyst complex > component SEC6 (2):
- TWI32G0245
- TWI32G0430

Vesicle trafficking > exocytic trafficking > Exocyst complex > component SEC8 (2):
- TWI15G0187
- TWI63G1397

Vesicle trafficking > exocytic trafficking > Exocyst complex > component SEC10 (1):
- TWI59G1008

Vesicle trafficking > exocytic trafficking > Exocyst complex > component SEC15 (4):
TWI74G1072, TWI53G1144, TWI14G0471, TWI59G0509

Vesicle trafficking > exocytic trafficking > Exocyst complex > component EXO84 (5):
TWI12G1085, TWI36G0050, TWI18G0399, TWI63G0037, TWI12G0046

Identifier: 22.5.1
Parent bin: Vesicle trafficking > exocytic trafficking
Child terms with annotated genes: Vesicle trafficking > exocytic trafficking > Exocyst complex > component EXO70 (25); Vesicle trafficking > exocytic trafficking > Exocyst complex > component SEC3 (2); Vesicle trafficking > exocytic trafficking > Exocyst complex > component SEC5 (2); Vesicle trafficking > exocytic trafficking > Exocyst complex > component SEC6 (2); Vesicle trafficking > exocytic trafficking > Exocyst complex > component SEC8 (2); Vesicle trafficking > exocytic trafficking > Exocyst complex > component SEC10 (1); Vesicle trafficking > exocytic trafficking > Exocyst complex > component SEC15 (4); Vesicle trafficking > exocytic trafficking > Exocyst complex > component EXO84 (5)
